Methionine Metabolism in Bacillus bataviensis LMG 21833
Subsystem of EMBL GEMs Bacillus bataviensis LMG 21833, a genome-scale metabolic model of Bacillus bataviensis LMG 21833. It holds 21 reactions and 14 genes.
The model file names no subsystems; reactions are grouped by the subsystem or pathway that their identifiers have in BiGG, VMH, KEGG or MetaCyc, so a group may be only a fragment of its pathway.

1. 1 2 dihydroxy 3 keto 5 methylthiopentene dioxygenase  2 keto 4 methylthiobutyrate (DKMD2K)
   O2 + 1 2 dihydroxy 3 keto 5 methylthiopentene -> Formate + 2-keto-4-methylthiobutyrate  (cytosol)
   Genes: WP_007086182.1

2. Homoserine O trans acetylase (HSERTA), EC 2.3.1.31
   Acetyl-CoA + L-Homoserine <-> Coenzyme A + O Acetyl L homoserine  (cytosol)
   Genes: WP_007084791.1 or WP_007088114.1

3. O acetylhomoserine  thiol  lyase (AHSERL2), EC 2.5.1.49
   Hydrogen sulfide + O Acetyl L homoserine -> Acetate + H+ + L-Homocysteine  (cytosol)
   Genes: WP_007088114.1

4. Cystathionine beta synthase (CYSTS), EC 4.2.1.22
   L-Homocysteine + L-Serine -> L-Cystathionine + H2O  (cytosol)
   Genes: WP_007084899.1

5. Cystathionine b-lyase (CYSTL), EC 4.4.1.8
   L-Cystathionine + H2O -> L-Homocysteine + Ammonium + Pyruvate  (cytosol)
   Genes: WP_007083146.1 or WP_007083900.1

6. Methionine synthase (METS), EC 2.1.1.13
   5-Methyltetrahydrofolate + L-Homocysteine -> H+ + L-Methionine + 5,6,7,8-Tetrahydrofolate  (cytosol)
   Genes: WP_007085045.1 or WP_007087628.1

7. Methionine adenosyltransferase (METAT), EC 2.5.1.6
   ATP + H2O + L-Methionine -> S-Adenosyl-L-methionine + Phosphate + Diphosphate  (cytosol)
   Genes: WP_007086514.1

8. Cytosine 5 methyltransferase (CYTOM), EC 2.1.1.37
   S-Adenosyl-L-methionine + Cytosine <-> S-Adenosyl-L-homocysteine + H+ + 5-Methylcytosine  (cytosol)

9. S-adenosylhomocysteine nucleosidase (AHCYSNS), EC 3.2.2.9
   S-Adenosyl-L-homocysteine + H2O -> Adenine + S-Ribosyl-L-homocysteine  (cytosol)
   Genes: WP_007087823.1

10. S-ribosylhomocysteine cleavage enzyme (RHCCE), EC 4.4.1.21
   S-Ribosyl-L-homocysteine -> 4,5-dihydroxy-2,3-pentanedione + L-Homocysteine  (cytosol)
   Genes: WP_007086501.1

11. 4,5-dihydroxy-2,3-pentanedione cyclization (spontaneous) (DHPTDCs)
   4,5-dihydroxy-2,3-pentanedione -> H2O + 4-hydroxy-5-methyl-3(2H)-furanone  (cytosol)
   Genes: none (spontaneous)

12. Methionine g lyase (METGL), EC 4.4.1.11
   H2O + L-Methionine -> 2-Oxobutanoate + Ammonium + Methanethiol  (cytosol)
   Genes: WP_007083882.1

13. Methionine oxidation (spontaneous) (METOX1s)
   Hydrogen peroxide + L-Methionine -> H2O + L-Methionine Sulfoxide  (cytosol)
   Genes: none (spontaneous)

14. L-methionine-S-oxide reductase (METSOXR1), EC 1.8.4.14
   L-Methionine Sulfoxide + Reduced thioredoxin -> H2O + L-Methionine + Oxidized thioredoxin  (cytosol)
   Genes: WP_007084747.1

15. Methionine oxidation 2 (spontaneous) (METOX2s)
   Hydrogen peroxide + L-Methionine -> H2O + L-methionine-R-sulfoxide  (cytosol)
   Genes: none (spontaneous)

16. L-methionine-R-sulfoxide reductase (METSOXR2), EC 1.8.4.14
   L-methionine-R-sulfoxide + Reduced thioredoxin -> H2O + L-Methionine + Oxidized thioredoxin  (cytosol)
   Genes: WP_007084747.1

17. Homoserine O-succinyltransferase (HSST), EC 2.3.1.46
   L-Homoserine + Succinyl-CoA -> Coenzyme A + O-Succinyl-L-homoserine  (cytosol)
   Genes: WP_007084791.1

18. O-succinylhomoserine lyase (L-cysteine) (SHSL1), EC 2.5.1.48
   L-Cysteine + O-Succinyl-L-homoserine -> L-Cystathionine + H+ + Succinate  (cytosol)
   Genes: WP_007088114.1

19. O succinylhomoserine lyase  H2S (SHSL2), EC 2.5.1.-, 2.5.1.48
   Hydrogen sulfide + O-Succinyl-L-homoserine -> L-Homocysteine + Succinate  (cytosol)
   Genes: WP_007085042.1

20. O-succinylhomoserine lyase (H2S) (SHSL2r), EC 2.5.1.48
   Hydrogen sulfide + O-Succinyl-L-homoserine -> H+ + L-Homocysteine + Succinate  (cytosol)
   Genes: WP_007088114.1

21. O succinylhomoserine lyase  elimination   reversible (SHSL4r), EC 4.2.99.9
   H2O + O-Succinyl-L-homoserine -> 2-Oxobutanoate + H+ + Ammonium + Succinate  (cytosol)
   Genes: WP_007085042.1